# Amino acid metabolism > aspartate group amino acid biosynthesis > aspartate-derived amino acids > isoleucine

Organism: Chenopodium quinoa
Source: MapMan bin assignment (MapMan store resource 546)

Amino acid metabolism > aspartate group amino acid biosynthesis > aspartate-derived amino acids > isoleucine > threonine reactive imine intermediate deaminase (RidA) (4):
aur62006502-ra, aur62020441-ra, aur62016539-ra, aur62015777-ra

Amino acid metabolism > aspartate group amino acid biosynthesis > aspartate-derived amino acids > isoleucine > methionine gamma-lyase (2):
aur62019918-ra, aur62007054-ra

Amino acid metabolism > aspartate group amino acid biosynthesis > aspartate-derived amino acids > isoleucine > acetolactate synthase complex (8):
aur62000260-ra aur62002447-ra aur62003521-ra aur62006608-ra aur62017833-ra aur62023742-ra aur62029606-ra aur62034831-ra

Amino acid metabolism > aspartate group amino acid biosynthesis > aspartate-derived amino acids > isoleucine > ketol-acid reductoisomerase (2):
aur62038932-ra, aur62039005-ra

Amino acid metabolism > aspartate group amino acid biosynthesis > aspartate-derived amino acids > isoleucine > dihydroxy-acid dehydratase (4):
- aur62017196-ra
- aur62010687-ra
- aur62015873-ra
- aur62020350-ra

Amino acid metabolism > aspartate group amino acid biosynthesis > aspartate-derived amino acids > isoleucine > valine/leucine/isoleucine aminotransferase (9):
aur62034980-ra, aur62033279-ra, aur62003158-ra, aur62021367-ra, aur62021368-ra, aur62033281-ra, aur62039336-ra, aur62007978-ra, aur62033280-ra

Identifier: 4.2.2.8
Parent bin: Amino acid metabolism > aspartate group amino acid biosynthesis > aspartate-derived amino acids
Child terms with annotated genes: Amino acid metabolism > aspartate group amino acid biosynthesis > aspartate-derived amino acids > isoleucine > threonine reactive imine intermediate deaminase (RidA) (4); Amino acid metabolism > aspartate group amino acid biosynthesis > aspartate-derived amino acids > isoleucine > methionine gamma-lyase (2); Amino acid metabolism > aspartate group amino acid biosynthesis > aspartate-derived amino acids > isoleucine > acetolactate synthase complex (8); Amino acid metabolism > aspartate group amino acid biosynthesis > aspartate-derived amino acids > isoleucine > ketol-acid reductoisomerase (2); Amino acid metabolism > aspartate group amino acid biosynthesis > aspartate-derived amino acids > isoleucine > dihydroxy-acid dehydratase (4); Amino acid metabolism > aspartate group amino acid biosynthesis > aspartate-derived amino acids > isoleucine > valine/leucine/isoleucine aminotransferase (9)
